Acetyl-CoA biosynthesis in Martelella radicis

Class: Metabolic intermediate biosynthesis. Proteins placed by automatic annotation (unreviewed entries).

Sub-pathway: acetyl-CoA from acetate
Step 1 of 2: acetate kinase (EC 2.7.2.1). Genes: ackA (GGR30_000088, A0A7W6KFK4)
  acetate + ATP = acetyl phosphate + ADP [RHEA:11352]
